Protein lipoylation via endogenous pathway in Allocatelliglobosispora scoriae

Class: Protein modification. Proteins placed by automatic annotation (unreviewed entries).

Sub-pathway: protein N(6)-(lipoyl)lysine from octanoyl-[acyl-carrier-protein]
Step 1 of 2: lipoyl(octanoyl) transferase (EC 2.3.1.181). Genes: lipB (F4553_002891, A0A841BS08)
  octanoyl-[ACP] + L-lysyl-[protein] = N(6)-octanoyl-L-lysyl-[protein] + holo-[ACP] + H(+) [RHEA:17665]
Step 2 of 2: lipoyl synthase (EC 2.8.1.8). Genes: lipA (F4553_002893, A0A841BML9)
  [[Fe-S] cluster scaffold protein carrying a second [4Fe-4S](2+) cluster] + N(6)-octanoyl-L-lysyl-[protein] + 2 oxidized [2Fe-2S]-[ferredoxin] + 2 S-adenosyl-L-methionine + 4 H(+) = [[Fe-S] cluster scaffold protein] + N(6)-[(R)-dihydrolipoyl]-L-lysyl-[protein] + 4 Fe(3+) + 2 hydrogen sulfide + 2 5'-deoxyadenosine + 2 L-methionine + 2 reduced [2Fe-2S]-[ferredoxin] [RHEA:16585]
